Osmoregulated periplasmic glucan (OPG) biosynthesis in Chelatococcus asaccharovorans

Class: Glycan metabolism. Proteins placed by automatic annotation (unreviewed entries).

Other members. Genes: C7450_11140 (A0A2V3TXH9), C7450_11126 (A0A2V3TYN9), C7450_11127 (A0A2V3TZD4), C7450_107271 (A0A2V3UF07)
